L-kynurenine degradation in Caballeronia insecticola

Class: Amino-acid degradation. Proteins placed by automatic annotation (unreviewed entries).

Sub-pathway: L-alanine and anthranilate from L-kynurenine
Step 1 of 1: kynureninase (EC 3.7.1.3). Genes: kynU (BRPE64_ACDS22770, R4WXZ7)
  L-kynurenine + H2O = anthranilate + L-alanine + H(+) [RHEA:16813]
  3-hydroxy-L-kynurenine + H2O = 3-hydroxyanthranilate + L-alanine + H(+) [RHEA:25143]
